# Protein modification > phosphorylation > protein kinase (Haspin)

Organism: Spirodela polyrhiza
Source: MapMan bin assignment (MapMan store resource 545)

Genes assigned to this bin (1):
- spipo3g0070800

Identifier: 18.4.11
Parent bin: Protein modification > phosphorylation
